L-homocysteine biosynthesis in Cereibacter azotoformans

Class: Amino-acid biosynthesis. Proteins placed by automatic annotation (unreviewed entries).

Sub-pathway: L-homocysteine from S-adenosyl-L-homocysteine
Step 1 of 1: adenosylhomocysteinase (EC 3.13.2.1). Genes: ahcY (C8J28_11260, A0A2T5K2V1)
  S-adenosyl-L-homocysteine + H2O = L-homocysteine + adenosine [RHEA:21708]
